Unassigned in Clostridium hylemonae DSM 15053
Subsystem of AGORA2 Clostridium hylemonae DSM 15053, a genome-scale metabolic model of Clostridium hylemonae DSM 15053, version 2.01. It holds 4 reactions and 4 genes.

reaction | equation | compartment | EC | gene rule | PMID
OAADC: Oxaloacetate Decarboxylase | H+ + Oxaloacetate -> CO2 + Pyruvate | cytosol | 1.1.1.38, 1.1.1.40, 4.1.1.-, 4.1.1.3 | 553973.6.peg.2468 and 553973.6.peg.2469 | -
r0339: ATP:(R)-Glycerate 3-Phosphotransferase Ec:2.7.1.31 | ATP + D-glycerate -> 3-Phospho-D-glycerate + ADP + H+ | cytosol | 2.7.1.31 | 553973.6.peg.842 | -
r0422: Isocitrate:NADP+ Oxidoreductase (Decarboxylating) Ec:1.1.1.42 | Isocitrate + NADP+ <-> oxalatosuccinate(3-) + H+ + NADPH | cytosol | 1.1.1.42 | 553973.6.peg.1023 | -
r0082: Oxalosuccinate:NADP+ Oxidoreductase (Decarboxylating) Ec:1.1.1.42 | oxalatosuccinate(3-) + H+ -> 2-Oxoglutarate + CO2 | cytosol | 1.1.1.42 | 553973.6.peg.1023 | -

Genes: 553973.6.peg.2468, 553973.6.peg.2469, 553973.6.peg.1023, 553973.6.peg.842